A KEGG organism pathway
Organism: Nostocoides sp. HKS02 (Prokaryotes > Bacteria > Actinomycetota > Nostocoides)
Projected from a reference pathway through KEGG orthologs, so not all of it need apply to this organism.

Reaction sequence 1:
1) D-Fructose 6-phosphate => D-Glucosamine 6-phosphate. L-Glutamine + D-Fructose 6-phosphate <=> L-Glutamate + D-Glucosamine 6-phosphate (R00768, EC 2.6.1.16). Catalysed by glutamine---fructose-6-phosphate transaminase (isomerizing): glmS (GKE56_16285).
2) D-Glucosamine 6-phosphate <=> alpha-D-Glucosamine 1-phosphate. alpha-D-Glucosamine 1-phosphate <=> D-Glucosamine 6-phosphate (R02060, EC 5.4.2.10). Catalysed by phosphoglucosamine mutase: GKE56_10190.
3) alpha-D-Glucosamine 1-phosphate => N-Acetyl-alpha-D-glucosamine 1-phosphate. Acetyl-CoA + alpha-D-Glucosamine 1-phosphate <=> CoA + N-Acetyl-alpha-D-glucosamine 1-phosphate (R05332, EC 2.3.1.157). Catalysed by bifunctional UDP-N-acetylglucosamine pyrophosphorylase / glucosamine-1-phosphate N-acetyltransferase: glmU (GKE56_15925).
4) N-Acetyl-alpha-D-glucosamine 1-phosphate => UDP-N-acetyl-alpha-D-glucosamine. UTP + N-Acetyl-alpha-D-glucosamine 1-phosphate <=> Diphosphate + UDP-N-acetyl-alpha-D-glucosamine (R00416, EC 2.7.7.23). Catalysed by bifunctional UDP-N-acetylglucosamine pyrophosphorylase / glucosamine-1-phosphate N-acetyltransferase: glmU.
5) UDP-N-acetyl-alpha-D-glucosamine => UDP-N-acetyl-3-(1-carboxyvinyl)-D-glucosamine. Phosphoenolpyruvate + UDP-N-acetyl-alpha-D-glucosamine <=> UDP-N-acetyl-3-(1-carboxyvinyl)-D-glucosamine + Orthophosphate (R00660, EC 2.5.1.7). Catalysed by UDP-N-acetylglucosamine 1-carboxyvinyltransferase: murA (GKE56_08195), murA (GKE56_08445).
6) UDP-N-acetyl-3-(1-carboxyvinyl)-D-glucosamine => UDP-N-acetylmuramate. UDP-N-acetylmuramate + NAD+ <=> UDP-N-acetyl-3-(1-carboxyvinyl)-D-glucosamine + NADH + H+ (R03191, EC 1.3.1.98). Catalysed by UDP-N-acetylmuramate dehydrogenase: GKE56_10535. Alternatively: UDP-N-acetylmuramate + NADP+ <=> UDP-N-acetyl-3-(1-carboxyvinyl)-D-glucosamine + NADPH + H+ (R03192, EC 1.3.1.98). Catalysed by UDP-N-acetylmuramate dehydrogenase: GKE56_10535.

Reaction sequence 2:
1) alpha-D-Glucose => alpha-D-Glucose 6-phosphate. ATP + alpha-D-Glucose <=> ADP + alpha-D-Glucose 6-phosphate (R01786, EC 2.7.1.2). Catalysed by glucokinase: GKE56_06380, GKE56_06385. Alternatively: Polyphosphate + alpha-D-Glucose <=> Polyphosphate + alpha-D-Glucose 6-phosphate (R02189, EC 2.7.1.63). Catalysed by polyphosphate glucokinase: GKE56_03030.
2) alpha-D-Glucose 6-phosphate <=> D-Glucose 1-phosphate. D-Glucose 1-phosphate <=> alpha-D-Glucose 6-phosphate (R00959, EC 5.4.2.2). Catalysed by phosphoglucomutase: GKE56_01395.
3) D-Glucose 1-phosphate <=> UDP-glucose. UTP + D-Glucose 1-phosphate <=> Diphosphate + UDP-glucose (R00289, EC 2.7.7.9). Catalysed by UTP--glucose-1-phosphate uridylyltransferase: galU (GKE56_15625).

Reaction sequence 3:
1) D-Fructose 6-phosphate <=> D-Mannose 6-phosphate. D-Mannose 6-phosphate <=> D-Fructose 6-phosphate (R00772, EC 5.3.1.8). Catalysed by mannose-6-phosphate isomerase: GKE56_14760.
2) D-Mannose 6-phosphate <=> D-Mannose 1-phosphate (R01818, EC 5.4.2.8). Catalysed by phosphomannomutase: GKE56_00440, GKE56_00845.
3) D-Mannose 1-phosphate <=> GDP-mannose. GTP + D-Mannose 1-phosphate <=> Diphosphate + GDP-mannose (R00885, EC 2.7.7.13). Catalysed by mannose-1-phosphate guanylyltransferase: GKE56_00295.

Reaction sequence 4:
1) UDP-glucose <=> UDP-alpha-D-galactose (R00291, EC 5.1.3.2). Catalysed by UDP-glucose 4-epimerase: GKE56_08755, GKE56_11090, galE (GKE56_12575).
2) UDP-alpha-D-galactose <=> UDP-alpha-D-galactofuranose (R00505, EC 5.4.99.9). Catalysed by UDP-galactopyranose mutase: glf (GKE56_00705).

Further reactions:
- UDP-glucose => UDP-glucuronate. UDP-glucose + H2O + 2 NAD+ <=> UDP-glucuronate + 2 NADH + 2 H+ (R00286, EC 1.1.1.22). Catalysed by UDPglucose 6-dehydrogenase: GKE56_04030.
- alpha-D-Galactose => alpha-D-Galactose 1-phosphate. ATP + alpha-D-Galactose <=> ADP + alpha-D-Galactose 1-phosphate (R01092, EC 2.7.1.6). Catalysed by galactokinase: galK (GKE56_00235).
- UDP-N-acetyl-alpha-D-glucosamine <=> UDP-N-acetyl-D-mannosamine (R00420, EC 5.1.3.14). Catalysed by UDP-N-acetylglucosamine 2-epimerase (non-hydrolysing): GKE56_13295, neuC (GKE56_00620).
- Chitobiose => N-Acetyl-D-glucosamine. Chitobiose + H2O <=> 2 N-Acetyl-D-glucosamine (R00022, EC 3.2.1.52). Catalysed by beta-N-acetylhexosaminidase: GKE56_06290.
- alpha-D-Glucose 6-phosphate <=> beta-D-Fructose 6-phosphate (R02740, EC 5.3.1.9). Catalysed by glucose-6-phosphate isomerase: GKE56_04075.
- alpha-D-Glucose 6-phosphate <=> D-Fructose 6-phosphate (R13199, EC 5.3.1.9). Catalysed by glucose-6-phosphate isomerase: GKE56_04075.
- D-Glucose 1-phosphate <=> ADP-glucose. ATP + D-Glucose 1-phosphate <=> Diphosphate + ADP-glucose (R00948, EC 2.7.7.27). Catalysed by glucose-1-phosphate adenylyltransferase: glgC (GKE56_04295).
- UDP-L-arabinose <=> UDP-L-arabinofuranose (R09009, EC 5.4.99.9). Catalysed by UDP-galactopyranose mutase: glf.
- GDP-mannose => GDP-D-mannuronate. GDP-mannose + H2O + 2 NAD+ <=> GDP-D-mannuronate + 2 NADH + 2 H+ (R00880, EC 1.1.1.132). Catalysed by GDP-mannose 6-dehydrogenase: GKE56_16015.
- D-Fructose => D-Fructose 6-phosphate. ATP + D-Fructose <=> ADP + D-Fructose 6-phosphate (R00760, EC 2.7.1.4). Catalysed by fructokinase: GKE56_10165.

Other genes on the map:
- GKE56_08750: nucleotide sugar dehydrogenase [K13015; EC 1.1.1.136]
- GKE56_00615: N-acetylneuraminate synthase [K18430; EC 2.5.1.101]
- GKE56_00605: acylneuraminate cytidylyltransferase family protein [K18431; EC 2.7.7.82]

Name of this pathway: Amino sugar and nucleotide sugar metabolism - Nostocoides sp. HKS02
KEGG pathway teh00520
Class: Metabolism > Glycan biosynthesis and metabolism

Modules complete in this genome:
- UDP-Glc biosynthesis, Glc => UDP-Glc (M00549)
- UDP-GlcNAc biosynthesis, prokaryotes, Fru-6P => UDP-GlcNAc (M00909)
- UDP-MurNAc biosynthesis, Fru-6P => UDP-MurNAc (M00995)
- UDP-Galf biosynthesis, UDP-Glc => UDP-Galf (M01004)
- GDP-Man biosynthesis, Fru-6P => GDP-Man (M01000)
